Cobalamine/B12 biosynthesis in Cetobacterium somerae CS2105-BJ

Genome GCF_022430525.1 (Fusobacteriota); 17 of 24 orthologous groups present.

- CysG, Uroporphyrinogen-III C-methyltransferase (COG0007; EC 2.1.1.107): MKD34_RS02145 (WP_240219523.1, 491 aa)
- CobF, Precorrin-2 methylase (COG2243; EC 2.1.1.130): MKD34_RS11320 (WP_240220475.1, 241 aa)
- CobJ, Precorrin-3B methylase (COG1010; EC 2.1.1.131): MKD34_RS11305 (WP_240220469.1, 243 aa)
- CobM, Precorrin-4 methylase (COG2875; EC 2.1.1.133;EC 2.1.1.271): MKD34_RS11315 (WP_240220473.1, 253 aa)
- CobK, Precorrin-6x reductase (COG2099; EC 1.3.1.54): MKD34_RS11300 (WP_240220462.1, 246 aa)
- CobL, Precorrin-6B methylase 1 (COG2241; EC 2.1.1.132): MKD34_RS11330 (WP_240220479.1, 209 aa)
- CobL, Precorrin-6B methylase 2 (COG2242; EC 2.1.1.132): MKD34_RS11325 (WP_240220477.1, 191 aa)
- CobH, Precorrin-8X methylmutase CbiC/CobH (COG2082; EC 5.4.99.61): MKD34_RS11340 (WP_023049710.1, 214 aa)
- CobB, Cobyrinic acid a,c-diamide synthase (COG1797; EC 6.3.5.9;EC6.3.5.11): MKD34_RS11345 (WP_240220483.1, 442 aa)
- CobQ, Cobyric acid synthase (COG1492; EC 6.3.5.10): MKD34_RS11360 (WP_240220488.1, 494 aa)
- CbiB, Cobalamin biosynthesis protein CobD/CbiB (COG1270; EC 6.3.1.10): MKD34_RS11355 (WP_240220486.1, 315 aa)
- CobU, Adenosyl cobinamide kinase/adenosyl cobinamide phosphate guanylyltransferase (COG2087; EC 2.7.7.62;EC 2.7.1.156): MKD34_RS07165 (WP_023051560.1, 186 aa)
- CobS, Cobalamin synthase CobS (adenosylcobinamide-GDP ribazoletransferase) (COG0368; EC 2.7.8.26): MKD34_RS07160 (WP_240218873.1, 254 aa)
- CbiK, Cobalamin biosynthesis protein CbiK, Co2+ chelatase (COG4822; EC 4.99.1.3): MKD34_RS00075 (WP_240219128.1, 280 aa), MKD34_RS13800 (WP_240222102.1, 305 aa)
- CbiG, Cobalt-precorrin 5A hydrolase (COG2073; EC 3.7.1.12): MKD34_RS11310 (WP_240220471.1, 328 aa)
- CbiD, Cobalt-precorrin-5B methyltransferase (COG1903; EC 2.1.1.195): MKD34_RS11335 (WP_240220481.1, 374 aa)
- CobT, NaMN:DMB phosphoribosyltransferase (COG2038; EC 2.4.2.21): MKD34_RS07150 (WP_240218871.1, 349 aa)
Not found in this genome: CobN (COG1429), CobT2 (COG4547), BtuR (COG2109), PduO (COG2096), CobY (COG2266), SirB (COG2138), CbiZ (COG1865)
